Stachybotrys elegans LAHC-LSPK-M15 v1.0 (Stael1)
================================================

Carbohydrate-active enzymes of this genome, by CAZy family (JGI protein ids).
Taxonomy ID: 80388
Lineage: cellular organisms; Eukaryota; Opisthokonta; Fungi; Dikarya; Ascomycota; saccharomyceta; Pezizomycotina; leotiomyceta; sordariomyceta; Sordariomycetes; Hypocreomycetidae; Hypocreales; Stachybotryaceae; Stachybotrys
PMID: 34893598
Glycoside Hydrolases (GH) in 371 proteins; GlycosylTransferases (GT) in 120 proteins; Polysaccharide Lyases (PL) in 23 proteins; Carbohydrate Esterases (CE) in 50 proteins; Auxiliary Activitys (AA) in 132 proteins; Carbohydrate-Binding Modules (CBM) in 111 proteins

GH1
  440356
  323450
  366018
  345514
GH2
  469737
  410538
  466711
  355828
  172612
  361768
  483961
  514827
  350373
  435841
GH3
  389002
  434164
  455202
  485438
  444852
  355959
  221125
  352970
  479777
  412996
  485437
  348379
  492599
  420186
  367998
  414954
  511869
  350161
  275968
  479861
  390310
  410797
  361119
  363298
  405689
GH5
  331534
  467181
  498218
  450083
  362859
  411787
  404315
  55384
  481560
  174040
  355989
  449723
  345431
  355425
  351548
GH6
  162066
  410181
  454212
  452491
GH7
  452481
  356430
  344632
  413933
  364884
  386787
GH7+CBM1
  349842
  112713
GH10
  415027
  448805
  348856
  322660
  379250
  452168
GH10+CBM1
  364224
  483777
GH11
  355674
  434483
  472107
  357594
  364815
  363546
  363946
  463909
  490586
  455187
  476979
GH11+CBM1
  394124
  350503
GH12
  365453
  365476
  504066
  358943
  351343
  407815
  491819
  363049
  363152
  365054
GH13
  137692
  442364
  492934
  454928
  442404
  496089
  492940
  440494
  492014
GH13+GH133
  356890
GH15
  347831
GH15+CBM20
  449416
GH16
  419777
  356599
  388816
  457070
  354159
  375322
  246945
  363378
  480282
  484854
  366079
  512977
  479419
  452116
  420005
  410136
  453813
  419828
  343689
  455937
  445943
  508421
GH17
  100766
  475149
  344666
  406437
  506528
GH18
  475596
  477834
  442883
  414656
  364588
  352830
  478821
  450034
  388068
  455062
  492823
  455456
  409817
  379928
  365478
GH18+CBM1
  407343
GH18+CBM18
  444165
GH18+CBM50
  484862
GH20
  449797
  492517
  405870
  48190
  469422
GH24
  357322
  476552
GH27
  509059
  450746
  397492
  70548
GH27+CBMnc
  97605
GH28
  454957
  357305
  350890
  393918
  114776
GH29
  449582
  357644
  400865
  363414
GH30
  494687
  363766
GH31
  431598
  151853
  344945
  352118
  488419
  460559
  374132
  355898
GH32
  409004
  476836
GH33
  357174
  462168
GH35
  361566
  427977
  381744
GH36
  87293
  430747
  387891
GH37
  424412
  474935
GH38
  42217
GH39
  359628
GH43
  363963
  452681
  363833
  442172
  409453
  514693
  508028
  360413
GH43+CBM1
  371627
GH43+CBM35
  358236
  480491
GH43+CBM42
  362646
GH43+CBM6
  333647
  363913
  440489
GH43+CBM91
  364959
  496428
  470864
  348661
  426114
  445404
  399904
GH43+GH43
  453386
GH45
  483640
  480421
GH47
  474455
  443543
  349522
  348351
  405460
  427506
  466440
  352428
  356363
  477702
GH51
  423905
  409130
GH53
  404195
GH54+CBM42
  440679
GH55
  404643
  429396
  358759
  462696
  367668
  358928
  328761
  487847
  364512
  411378
  482846
  393492
  329641
  469425
  517215
GH55+CBM50
  492440
GH62
  354698
  465072
  349426
  363478
  459467
GH62+CBM1
  364963
GH63
  409237
GH64
  451894
  340250
  50034
  348054
  365087
  336494
  365471
  455337
GH67
  516444
  441656
GH71+CBM24+CBM24
  366047
  325214
  358485
  446343
GH71+CBM24+CBM24+CBM24
  498967
GH71+CBM24+CBM24+CBM24+CBM24
  450473
GH72
  407978
  405256
  408813
GH72+CBM43
  83454
GH74+CBM1
  349744
GH75
  476135
GH76
  472848
  14972
  492498
  488683
  451313
  354528
  448848
  406981
  477242
GH78
  453498
GH81
  467103
  411103
GH88
  393909
  480621
  427315
GH92
  470149
  429892
  51141
  455098
GH93
  435915
GH94
  452040
GH95
  495280
  498265
GH105
  479704
  489392
GH106
  481207
  481276
  481206
GH114
  475739
GH115
  378520
  480837
  466743
GH125
  2563
  478108
GH128
  426199
  429410
  476104
  411530
  408101
GH131
  110895
GH132
  143478
  12396
GH134
  512737
GH139
  395936
GH141
  455256
GH141+CBM1
  391445
GH146
  378367
  453784
GH146+CBM1
  454606
GH152
  479313
GH154
  502864
  512738
GH162
  440361
GHnc
  482309
  470616
  407277
  466661
  474660
  477608
  408290
  355357
  363436
  481151
GT1
  200272
  455445
  445891
  272604
  360877
  435429
  474733
  470596
  440640
  211656
  413592
  198907
  186719
  357149
  443845
  378169
  330292
  356032
  345407
  357012
  351630
  350097
  410407
GT2
  474119
  432226
  425844
  351551
  450982
  3490
  87094
  358264
  476837
  345117
  474684
  347552
  439207
  449092
  391929
  3975
  348183
GT3
  245275
GT4
  428332
  199910
  429360
  430935
  471931
  347981
GT8
  405205
  479902
  443844
  341437
  482226
  353722
GT15
  364936
  436938
  483254
  479171
GT20
  59092
  426496
  345011
GT21
  238123
GT22
  137778
  502069
  448491
  134112
GT24
  447951
GT31
  477203
  403673
  439649
GT32
  491825
  479521
  433841
  451666
  500604
  433762
GT33
  346603
GT34
  352175
  40660
GT35
  472805
GT39
  346336
  477452
  441511
GT41
  80071
GT48
  2170
GT50
  355769
GT57
  449029
  443075
GT58
  352269
GT59
  436955
GT62
  474662
  41534
  345629
GT64
  434036
  410541
GT66
  418807
GT76
  436352
GT90
  473167
  476569
  449025
  76720
  213758
  480442
GTnc
  423740
  227756
  473542
  353732
  426322
  423599
  448834
  258006
  348615
  491982
  358348
  472208
  401860
  474718
  491324
  445729
  407081
  435846
PL1
  453484
  390686
  502721
  474178
  389514
  400908
  238115
  452685
  363761
  504815
PL3
  249388
  26811
  352897
  348329
  362678
  454151
PL4
  412656
  353980
  483649
PL20
  421322
PL26
  399969
PL35
  453450
PL42
  451698
CE1
  492410
  364830
  451668
CE1+CBM1
  401291
  489581
  475400
CE2
  453432
CE3+CBM1
  363926
CE4
  465374
  481010
  418868
  355910
CE4+CBM18
  424937
CE5
  74757
  413924
  343745
  475805
  484081
  449144
  320978
  468165
  481321
  387969
  446000
CE5+CBM1
  393779
CE8
  482586
  492895
  452626
CE8+CE8+CE8+CE8+CE8
  482609
CE9
  221129
CE12
  481804
  209922
  407366
CE15
  475588
CE16
  487634
  458508
  215216
  508927
CEnc
  498648
  492983
  452195
  390358
  342432
  420133
  479769
  398229
CEnc+CBM1
  445969
  488249
  364036
AA1
  348967
  474491
  422184
  441700
  399023
  349602
  351001
  377446
AA2
  356858
  458458
  454019
  468086
  347094
AA3
  356528
  483113
  443850
  454886
  474033
  446387
  462048
  467756
  410603
  423824
  445411
  445784
  398576
  361826
  436134
  470763
  427718
  440706
  452675
  482041
  451591
  363416
  443920
  362784
  479857
  407502
  448574
  365116
  446942
  362300
  365402
  453673
  514181
  383340
  347589
  370710
  439701
  481568
  383711
  435729
  449459
  452082
  357905
  427492
  370184
  452065
  358797
  355786
  443386
  516814
  514229
  477300
  452167
AA5
  484531
  473504
  437480
  440726
AA6
  450723
AA7
  483703
AA8
  342600
  344236
AA8+AA12
  480320
AA8+AA3+CBM1
  350504
AA9
  424858
  346957
  455364
  509622
  371566
  414956
  412727
  399822
  439201
  160932
  454120
  450009
  410710
  388186
  413488
  328991
  340196
  331592
  396177
  410698
  401765
  426936
  452538
  356358
  413871
  401731
  474430
  110560
  437853
  358465
  428506
  471762
AA9+CBM1
  361599
  348206
  488979
  361801
  383285
  413967
  393853
  358135
AA9+CBM18
  403764
AA11
  478954
  366071
  470440
  355318
  363235
  428392
  477032
AA12
  416805
  356577
AA14
  516682
AA16
  507819
  45962
CBM1+GH10
  496367
CBM1+GH12
  451796
CBM1+GH35
  516857
CBM1+GH43+CBM91
  476962
CBM1+GH5
  450036
  479691
CBM1+GH6
  64916
CBM12
  364718
CBM13
  464563
CBM18+CBM18
  420375
CBM18+CBM18+CBM18+CBM18+CBM18+GH18
  361722
CBM18+CBM18+GH18
  398631
  450042
CBM18+CE4
  46757
CBM18+GH16
  361094
CBM18+GH18
  504521
  359977
  495191
  354644
  473903
CBM21
  47360
CBM32+AA5
  360049
CBM35+GH26
  452791
CBM48
  424321
CBM48+GH13
  481691
CBM50
  438110
  415953
  482948
  413629
  401185
  337390
  476883
CBM50+CBM18+GH18
  358159
  504621
CBM50+CBM50
  414543
  484484
  485026
CBM50+CBM50+CBM18+GH18
  462102
  461621
  375622
CBM50+CBM50+CBM50
  354242
  375656
  509996
CBM50+CBM50+CBM50+CBM18+GH18
  407984
CBM50+CBM50+CBM50+CBM50
  358276
  381589
CBMnc
  451439